IMP biosynthesis via de novo pathway in Kitasatospora cineracea

Class: Purine metabolism. Proteins placed by automatic annotation (unreviewed entries).

Sub-pathway: IMP from 5-formamido-1-(5-phospho-D-ribosyl)imidazole-4-carboxamide
Step 1 of 1: IMP cyclohydrolase (EC 3.5.4.10); phosphoribosylaminoimidazolecarboxamide formyltransferase (EC 2.1.2.3). Genes: purH (EDD38_2665, A0A3N4S6J4)
  IMP + H2O = 5-formamido-1-(5-phospho-D-ribosyl)imidazole-4-carboxamide [RHEA:18445]
  (6R)-10-formyltetrahydrofolate + 5-amino-1-(5-phospho-beta-D-ribosyl)imidazole-4-carboxamide = 5-formamido-1-(5-phospho-D-ribosyl)imidazole-4-carboxamide + (6S)-5,6,7,8-tetrahydrofolate [RHEA:22192]

Sub-pathway: N(1)-(5-phospho-D-ribosyl)glycinamide from 5-phospho-alpha-D-ribose 1-diphosphate
Step 1 of 2: amidophosphoribosyltransferase (EC 2.4.2.14). Genes: purF (EDD38_1714, A0A3N4SAK7)
  5-phospho-beta-D-ribosylamine + L-glutamate + diphosphate = 5-phospho-alpha-D-ribose 1-diphosphate + L-glutamine + H2O [RHEA:14905]
Step 2 of 2: phosphoribosylamine--glycine ligase (EC 6.3.4.13). Genes: purD (EDD38_1950, A0A3N4RYS4)
  5-phospho-beta-D-ribosylamine + glycine + ATP = N(1)-(5-phospho-beta-D-ribosyl)glycinamide + ADP + phosphate + H(+) [RHEA:17453]

Sub-pathway: N(2)-formyl-N(1)-(5-phospho-D-ribosyl)glycinamide from N(1)-(5-phospho-D-ribosyl)glycinamide (10-formyl THF route)
Step 1 of 1: phosphoribosylglycinamide formyltransferase 1 (EC 2.1.2.2). Genes: purN (EDD38_2664, A0A3N4RTC2)
  N(1)-(5-phospho-beta-D-ribosyl)glycinamide + (6R)-10-formyltetrahydrofolate = N(2)-formyl-N(1)-(5-phospho-beta-D-ribosyl)glycinamide + (6S)-5,6,7,8-tetrahydrofolate + H(+) [RHEA:15053]

Sub-pathway: 5-amino-1-(5-phospho-D-ribosyl)imidazole from N(2)-formyl-N(1)-(5-phospho-D-ribosyl)glycinamide
Step 1 of 2: phosphoribosylformylglycinamidine synthase (EC 6.3.5.3). Genes: purL (EDD38_1963, A0A3N4RJU6), purS (EDD38_1961, A0A3N4RLL5)
  N(2)-formyl-N(1)-(5-phospho-beta-D-ribosyl)glycinamide + L-glutamine + ATP + H2O = 2-formamido-N(1)-(5-O-phospho-beta-D-ribosyl)acetamidine + L-glutamate + ADP + phosphate + H(+) [RHEA:17129]
Step 1 of 2: phosphoribosylformylglycinamidine synthase (EC 6.3.5.3); glutaminase (EC 3.5.1.2). Genes: purQ (EDD38_1962, A0A3N4RYU1)
  N(2)-formyl-N(1)-(5-phospho-beta-D-ribosyl)glycinamide + L-glutamine + ATP + H2O = 2-formamido-N(1)-(5-O-phospho-beta-D-ribosyl)acetamidine + L-glutamate + ADP + phosphate + H(+) [RHEA:17129]
  L-glutamine + H2O = L-glutamate + NH4(+) [RHEA:15889]
Step 2 of 2: phosphoribosylformylglycinamidine cyclo-ligase (EC 6.3.3.1). Genes: purM (EDD38_1713, A0A3N4RJ94)
  2-formamido-N(1)-(5-O-phospho-beta-D-ribosyl)acetamidine + ATP = 5-amino-1-(5-phospho-beta-D-ribosyl)imidazole + ADP + phosphate + H(+) [RHEA:23032]

Sub-pathway: 5-amino-1-(5-phospho-D-ribosyl)imidazole-4-carboxylate from 5-amino-1-(5-phospho-D-ribosyl)imidazole (N5-CAIR route)
Step 1 of 2: 5-(carboxyamino)imidazole ribonucleotide synthase (EC 6.3.4.18). Genes: purK (EDD38_2754, A0A3N4RTP8)
  5-amino-1-(5-phospho-beta-D-ribosyl)imidazole + hydrogencarbonate + ATP = 5-carboxyamino-1-(5-phospho-D-ribosyl)imidazole + ADP + phosphate + 2 H(+) [RHEA:19317]
Step 2 of 2: 5-(carboxyamino)imidazole ribonucleotide mutase (EC 5.4.99.18). Genes: purE (EDD38_2756, A0A3N4RTY6)
  5-carboxyamino-1-(5-phospho-D-ribosyl)imidazole + H(+) = 5-amino-1-(5-phospho-D-ribosyl)imidazole-4-carboxylate [RHEA:13193]

Sub-pathway: 5-amino-1-(5-phospho-D-ribosyl)imidazole-4-carboxamide from 5-amino-1-(5-phospho-D-ribosyl)imidazole-4-carboxylate
Step 1 of 2: phosphoribosylaminoimidazolesuccinocarboxamide synthase (EC 6.3.2.6). Genes: purC (EDD38_1953, A0A3N4S4B3)
  5-amino-1-(5-phospho-D-ribosyl)imidazole-4-carboxylate + L-aspartate + ATP = (2S)-2-[5-amino-1-(5-phospho-beta-D-ribosyl)imidazole-4-carboxamido]succinate + ADP + phosphate + 2 H(+) [RHEA:22628]
Step 2 of 2: adenylosuccinate lyase (EC 4.3.2.2). Genes: EDD38_6530 (A0A3N4REX4)
  N(6)-(1,2-dicarboxyethyl)-AMP = fumarate + AMP [RHEA:16853]
  (2S)-2-[5-amino-1-(5-phospho-beta-D-ribosyl)imidazole-4-carboxamido]succinate = 5-amino-1-(5-phospho-beta-D-ribosyl)imidazole-4-carboxamide + fumarate [RHEA:23920]
Step 2 of 2: adenylosuccinate lyase (EC 4.3.2.2). Genes: EDD38_7563 (A0A3N4R2X0)
  (2S)-2-[5-amino-1-(5-phospho-beta-D-ribosyl)imidazole-4-carboxamido]succinate = 5-amino-1-(5-phospho-beta-D-ribosyl)imidazole-4-carboxamide + fumarate [RHEA:23920]
  N(6)-(1,2-dicarboxyethyl)-AMP = fumarate + AMP [RHEA:16853]

Sub-pathway: formate from 10-formyl-5,6,7,8-tetrahydrofolate
Step 1 of 1: formyltetrahydrofolate deformylase (EC 3.5.1.10). Genes: purU (EDD38_1423, A0A3N4S9L8)
  (6R)-10-formyltetrahydrofolate + H2O = (6S)-5,6,7,8-tetrahydrofolate + formate + H(+) [RHEA:19833]
